A KEGG organism pathway
Organism: Erwinia billingiae (Prokaryotes > Bacteria > Enterobacteria > Erwinia)
The steps and any description are KEGG's general ones. This genome's genes are matched to them by orthology.

## Genes
- rpoB (EbC_02590): DNA-directed RNA polymerase beta chain [K03043; EC 2.7.7.6]
- rpoC (EbC_02600): DNA-directed RNA polymerase beta\' chain [K03046; EC 2.7.7.6]
- rpoA (EbC_41050): DNA-directed RNA polymerase subunit alpha [K03040; EC 2.7.7.6]
- rpoZ (EbC_00450): DNA-directed RNA polymerase omega chain [K03060; EC 2.7.7.6]

This pathway is RNA polymerase - Erwinia billingiae.
KEGG pathway ebi03020
Class: Genetic Information Processing > Transcription
